S-adenosylmethioninamine biosynthesis in Pseudomonas knackmussii B13

Class: Amine and polyamine biosynthesis. Proteins placed by automatic annotation (unreviewed entries).

Sub-pathway: S-adenosylmethioninamine from S-adenosyl-L-methionine
Step 1 of 1: adenosylmethionine decarboxylase (EC 4.1.1.50). Genes: speD (PKB_4777, A0A024HNM4)
  S-adenosyl-L-methionine + H(+) = S-adenosyl 3-(methylsulfanyl)propylamine + CO2 [RHEA:15981]
